UMP biosynthesis via salvage pathway in Nocardioides silvaticus

Class: Pyrimidine metabolism. Proteins placed by automatic annotation (unreviewed entries).

Sub-pathway: UMP from uracil
Step 1 of 1: uracil phosphoribosyltransferase (EC 2.4.2.9). Genes: upp (DJ010_08850, A0A316TFG7)
  UMP + diphosphate = 5-phospho-alpha-D-ribose 1-diphosphate + uracil [RHEA:13017]
